A KEGG organism pathway
Organism: Candidatus Pantoea carbekii US (Prokaryotes > Bacteria > Enterobacteria > Pantoea)
Genes are placed on KEGG's reference pathway by orthology. The organism may not use every step.

[Reactions]
Enzyme N6-(dihydrolipoyl)lysine => Enzyme N6-(lipoyl)lysine. Enzyme N6-(dihydrolipoyl)lysine + NAD+ <=> Enzyme N6-(lipoyl)lysine + NADH + H+ (R07618, EC 1.8.1.4). Catalysed by dihydrolipoyl dehydrogenase: BMSBPS_0088.
Acetyl-CoA => Malonyl-CoA. ATP + Acetyl-CoA + HCO3- <=> ADP + Orthophosphate + Malonyl-CoA (R00742, EC 6.4.1.2). Catalysed by acetyl-CoA carboxylase, biotin carboxylase subunit: BMSBPS_0732; acetyl-CoA carboxylase carboxyl transferase subunit alpha: BMSBPS_0060; acetyl-CoA carboxylase carboxyl transferase subunit beta: BMSBPS_0163; acetyl-CoA carboxylase biotin carboxyl carrier protein: BMSBPS_0733.
Succinate <=> Succinyl-CoA. ATP + Succinate + CoA <=> ADP + Orthophosphate + Succinyl-CoA (R00405, EC 6.2.1.5). Catalysed by succinyl-CoA synthetase alpha subunit: BMSBPS_0381; succinyl-CoA synthetase beta subunit: BMSBPS_0382.

The pathway described above: Propanoate metabolism - Candidatus Pantoea carbekii US
KEGG pathway pck00640
Class: Metabolism > Carbohydrate metabolism
